Organism: Aeromicrobium erythreum. Proteins placed by automatic annotation (unreviewed entries).

Sub-pathway: 7,8-dihydroneopterin triphosphate from GTP
Step 1 of 1: GTP cyclohydrolase I (EC 3.5.4.16). Genes: folE (AERYTH_02845, A0A0U4BXU9)
  GTP + H2O = 7,8-dihydroneopterin 3'-triphosphate + formate + H(+) [RHEA:17473]

Pathway: 7,8-dihydroneopterin triphosphate biosynthesis (cofactor biosynthesis) in Aeromicrobium erythreum.
